UMP biosynthesis via de novo pathway in Dendrothele bispora CBS 962.96

Class: Pyrimidine metabolism. Proteins placed by automatic annotation (unreviewed entries).

Sub-pathway: (S)-dihydroorotate from bicarbonate
Step 2 of 3: aspartate carbamoyltransferase (EC 2.1.3.2); carbamoyl-phosphate synthase (glutamine-hydrolyzing) (EC 6.3.5.5); carbamoyl-phosphate synthase (ammonia) (EC 6.3.4.16); glutaminase (EC 3.5.1.2). Genes: K435DRAFT_772324 (A0A4S8MXA3)
  carbamoyl phosphate + L-aspartate = N-carbamoyl-L-aspartate + phosphate + H(+) [RHEA:20013]
  hydrogencarbonate + L-glutamine + 2 ATP + H2O = carbamoyl phosphate + L-glutamate + 2 ADP + phosphate + 2 H(+) [RHEA:18633]
  hydrogencarbonate + NH4(+) + 2 ATP = carbamoyl phosphate + 2 ADP + phosphate + 2 H(+) [RHEA:18029]
  L-glutamine + H2O = L-glutamate + NH4(+) [RHEA:15889]

Sub-pathway: orotate from (S)-dihydroorotate (quinone route)
Step 1 of 1: dihydroorotate dehydrogenase (quinone) (EC 1.3.5.2). Genes: K435DRAFT_838443 (A0A4S8M662)
  (S)-dihydroorotate + a quinone = orotate + a quinol [RHEA:30187]

Sub-pathway: UMP from orotate
Step 2 of 2: orotidine-5'-phosphate decarboxylase (EC 4.1.1.23). Genes: K435DRAFT_740512 (A0A4S8MYB9)
  orotidine 5'-phosphate + H(+) = UMP + CO2 [RHEA:11596]

Not placed at a step:
Other members. Genes: K435DRAFT_777105 (A0A4S8M9N4), K435DRAFT_961228 (A0A4S8MQZ0), K435DRAFT_772845 (A0A4S8MV44)
